superpathway of scopolin and esculin biosynthesis

Organism: Oryza barthii
Source: ObarthiiCyc enzyme list, placed on PMN pathways by enzyme name (computationally predicted pathway/genome database)

Reaction steps:
[phenylpropanoid biosynthesis, initial reactions]
1. L-phenylalanine => trans-cinnamate + ammonium (EC 4.3.1.25, 4.3.1.24; PHENYLALANINE-AMMONIA-LYASE-RXN)
   enzyme: phenylalanine ammonia-lyase, encoded by OBART08G10040, OBART12G13980, OBART12G14000, OBART05G17310, OBART04G18850, OBART04G18860, OBART04G18870, OBART02G24730, OBART02G24760, OBART02G24770, OBART02G24780
2. H+ + trans-cinnamate + dioxygen + NADPH => H2O + NADP+ + 4-coumarate (EC 1.14.13.11; TRANS-CINNAMATE-4-MONOOXYGENASE-RXN)
   enzyme: cinnamate 4-hydroxylase, encoded by OBART05G11670, OBART01G35270, OBART02G16220, OBART02G16230
3. 4-coumarate => (E)-2,4-dihydroxycinnamate (EC 1; RXN-14167)
   no enzyme is linked to this step in the database
4. (E)-2,4-dihydroxycinnamate => (Z)-2,4-dihydroxycinnamate (EC 5.2; RXN-14166)
   no enzyme is linked to this step in the database
5. (Z)-2,4-dihydroxycinnamate => umbelliferone (RXN-14168)
   no enzyme is linked to this step in the database
6. umbelliferone => esculetin (RXN-14165)
   no enzyme is linked to this step in the database
7. S-adenosyl-L-methionine + esculetin => scopoletin + S-adenosyl-L-homocysteine + H+ (EC 2.1.1; RXN-13473)
   no enzyme is linked to this step in the database
8. H+ + 4-coumarate + NADPH + dioxygen => trans-caffeate + H2O + NADP+ (EC 1.14.14.96; RXN-1103)
   enzyme: 4-coumarte,NADPH:oxygen oxidoreductase (3-hydroxylating), encoded by OBART07G12980, OBART10G04820, OBART10G04830, OBART05G21360
   follows step 2
9. S-adenosyl-L-methionine + trans-caffeate => H+ + ferulate + S-adenosyl-L-homocysteine (EC 2.1.1.68; RXN-1104)
   enzyme: caffeate O-methyltransferase, encoded by OBART08G03420
10. ferulate + 2-oxoglutarate + dioxygen => (E)-6'-hydroxyferulate + succinate + CO2 (RXN-14071)
   no enzyme is linked to this step in the database
11. (E)-6'-hydroxyferulate => (Z)-6'-hydroxyferulate (EC 5.2; RXN-14070)
   no enzyme is linked to this step in the database
12. (Z)-6'-hydroxyferulate => scopoletin (RXN-14072)
   no enzyme is linked to this step in the database
13. UDP-α-D-glucose + scopoletin => H+ + scopolin + UDP (EC 2.4.1.128; SCOPOLETIN-GLUCOSYLTRANSFERASE-RXN)
   no enzyme is linked to this step in the database
   follows step 7
14. esculetin + D-glucopyranose <=> esculin + H2O (EC 2.4.1; RXN-13470)
   no enzyme is linked to this step in the database
   follows step 6

Genes (20): OBART08G10040, OBART12G13980, OBART12G14000, OBART05G17310, OBART04G18850, OBART04G18860, OBART04G18870, OBART02G24730, OBART02G24760, OBART02G24770, OBART02G24780, OBART05G11670, OBART01G35270, OBART02G16220, OBART02G16230, OBART07G12980, OBART10G04820, OBART10G04830, OBART05G21360, OBART08G03420

Identifier: PWY-7186
Synonyms: post-harvest physiological deterioration hydroxycoumarin and hydrocycoumarin glucoside biosynthesis; PPD hydroxycoumarin and hydrocycoumarin glucoside biosynthesis
Pathway class: Coumarins Biosynthesis
Sub-pathways: phenylpropanoid biosynthesis, initial reactions

Summary (from the reference record of this pathway):
General Background In cassava, rapid post-harvest physiological deterioration (PPD) causes significant losses for farmers each year. Cassava is an important staple food crop in developing countries and serves as the second highest source of calories in sub-Saharan Africa. Unfortunately, around a quarter of the annual cassava crop can be lost due to PPD in Africa [PMID 21526968]. Therefore, efforts are underway to characterize the biochemical pathways that contribute to PPD. The formation of scopolin,scopoletin, esculin, and esculetin begins in cassava plants shortly after they are cut and there is strong evidence that scopoletin contributes to the deterioration of cassava tubers. Scopoletin (7-hydroxy-6-methoxy coumarin) is a hydroxycoumarin. It is found in a number of plant species including Arabidopsis, cassava, sweet potato, sunflower, cotton and tobacco [PMID 19004461, 18547395]. Scopoletin is thought to be involved in plant defense responses. In tobacco, accumulation of scopoletin was shown to strongly correlate with tobacco mosaic virus-induced localized acquired resistance [PMID 12060240]. Scopoletin appears to have many pharmacological effects as well, such as antidepressant [PMID 20599906], anti-arthritic [PMID 21078410],and anti-gastro-esophageal inflammatory [PMID 21163341]. It may also help to ameliorate insulin resistance [PMID 20886413] treat of hypertriglyceridemia [PMID 17786283]. In addition, it was also shown to have antitermite activity [PMID 20563628]. About This Pathway Despite the importance of this pathway for plant and human health, many details on the reactions and enzymes involved in scopolin and scopoletin biosynythesis remain unclear, and may differ between different species. The first reaction, presumably catalyzed by a phenylalanine ammonia lyase in cassava, is likely found in all species. However, the downstream reactions including hydroxylations, isomerizations, etc., are generally less-well characterized and likely less conserved. For instance, genetic and biochemical evidence in Arabidopsis support the conclusion that in this species scopoletin is derived from feruloyl-CoA, not ferulate [PMID 18547395], as shown in the scopoletin biosynthesis parthway. However, experiments carried out using isotopically labeled substrates did not reveal a CoA dependence for scopolin biosynthesis in cassava as depicted in this pathway [PMID 19004461]. At least three different biosynthetic routes for scopolin have been suggested [PMID 19004461] however, isotopic feeding experiments reveal that the dominant pathway for scopolin biosynthesis proceeds through ferulate. In contrast, esculetin and esculin are primarily made via 2'4'-dihydroxycinnamate. Only a small amount of esculetin is methylated to form scopoletin in Manihot esculenta [PMID 19004461].
